A KEGG organism pathway
Organism: Candidatus Rhodoluna planktonica (Prokaryotes > Bacteria > Actinomycetota > Rhodoluna)
The steps and any description are KEGG's general ones. This genome's genes are matched to them by orthology.

[Reaction sequence 1]
Step 1: Carbamoyl phosphate + L-Ornithine => L-Citrulline. Carbamoyl phosphate + L-Ornithine <=> Orthophosphate + L-Citrulline (R01398, EC 2.1.3.3). Catalysed by ornithine carbamoyltransferase: A4Z71_04385.
Step 2: L-Citrulline + L-Aspartate => N-(L-Arginino)succinate. ATP + L-Citrulline + L-Aspartate <=> AMP + Diphosphate + N-(L-Arginino)succinate (R01954, EC 6.3.4.5). Catalysed by argininosuccinate synthase: A4Z71_02580.
Step 3: N-(L-Arginino)succinate => L-Arginine + Fumarate. N-(L-Arginino)succinate <=> Fumarate + L-Arginine (R01086, EC 4.3.2.1). Catalysed by argininosuccinate lyase: A4Z71_04380.

[Reaction sequence 2 (genes listed for only part of it)]
Step 1: Ammonia => L-Glutamine. ATP + L-Glutamate + Ammonia <=> ADP + Orthophosphate + L-Glutamine (R00253, EC 6.3.1.2). Catalysed by glutamine synthetase: A4Z71_03195, A4Z71_03205, A4Z71_06020.
Step 2: L-Glutamine => Carbamoyl phosphate. 2 ATP + L-Glutamine + HCO3- + H2O <=> 2 ADP + Orthophosphate + L-Glutamate + Carbamoyl phosphate (R00575, EC 6.3.5.5). Catalysed by carbamoyl-phosphate synthase large subunit: carB (A4Z71_03560); carbamoyl-phosphate synthase small subunit: A4Z71_03555.
Step 3: Carbamoyl phosphate => L-Citrulline. Reaction R01398 (A4Z71_04385), as in step 1 of reaction sequence 1.
Step 4: L-Citrulline => N-(L-Arginino)succinate. Reaction R01954 (A4Z71_02580), as in step 2 of reaction sequence 1.
Step 5: N-(L-Arginino)succinate => L-Arginine. Reaction R01086 (A4Z71_04380), as in step 3 of reaction sequence 1.
Step 6: L-Arginine => CO2 + Ammonia. Reaction R13308. No gene is listed for this step.

[Reaction sequence 3 (genes listed for only part of it)]
Step 1: L-Glutamate => N-Acetyl-L-glutamate. Acetyl-CoA + L-Glutamate <=> CoA + N-Acetyl-L-glutamate (R00259, EC 2.3.1.1). Catalysed by amino-acid N-acetyltransferase: A4Z71_00700; glutamate N-acetyltransferase / amino-acid N-acetyltransferase: A4Z71_04395.
Step 2: N-Acetyl-L-glutamate => N-Acetyl-L-glutamate 5-phosphate. ATP + N-Acetyl-L-glutamate <=> ADP + N-Acetyl-L-glutamate 5-phosphate (R02649, EC 2.7.2.8). Catalysed by acetylglutamate kinase: A4Z71_04390.
Step 3: N-Acetyl-L-glutamate 5-phosphate => N-Acetyl-L-glutamate 5-semialdehyde. N-Acetyl-L-glutamate 5-semialdehyde + Orthophosphate + NADP+ <=> N-Acetyl-L-glutamate 5-phosphate + NADPH + H+ (R03443, EC 1.2.1.38). Catalysed by N-acetyl-gamma-glutamyl-phosphate reductase: A4Z71_04400.
Step 4: N-Acetyl-L-glutamate 5-semialdehyde => N-Acetylornithine. Reaction R02283. No gene is listed for this step.
Step 5: N-Acetylornithine <=> L-Ornithine. N-Acetylornithine + L-Glutamate <=> L-Ornithine + N-Acetyl-L-glutamate (R02282, EC 2.3.1.35). Catalysed by glutamate N-acetyltransferase / amino-acid N-acetyltransferase: A4Z71_04395.

[Further reactions]
  L-Glutamine => Ammonia. L-Glutamine + H2O <=> L-Glutamate + Ammonia (R00256, EC 3.5.1.2, 6.3.5.5). Catalysed by carbamoyl-phosphate synthase large subunit: carB; carbamoyl-phosphate synthase small subunit: A4Z71_03555; phosphoribosylformylglycinamidine synthase subunit PurQ / glutaminase: A4Z71_00510.
  2-Oxoglutarate => L-Glutamate. L-Aspartate + 2-Oxoglutarate <=> Oxaloacetate + L-Glutamate (R00355, EC 2.6.1.1). Catalysed by aspartate aminotransferase: A4Z71_00930.

[Compounds on the reference map, across all species]
CO2; Ammonia; L-Glutamate; 2-Oxoglutarate; L-Aspartate; L-Arginine; L-Glutamine; L-Ornithine; Urea; Fumarate; Carbamoyl phosphate; L-Citrulline; N-Acetylornithine; N-Acetyl-L-glutamate; Urea-1-carboxylate; N-Acetyl-L-glutamate 5-semialdehyde; N-(L-Arginino)succinate; N-Acetyl-L-glutamate 5-phosphate; N-Acetyl-L-citrulline; LysW-L-glutamate; LysW-L-glutamyl 5-phosphate; LysW-L-glutamate 5-semialdehyde; LysW-L-ornithine

Name of this pathway: Arginine biosynthesis - Candidatus Rhodoluna planktonica
KEGG pathway rpla00220
Class: Metabolism > Amino acid metabolism

[Modules complete in this genome]
  Arginine biosynthesis, ornithine => arginine (M00844)

[Related pathways]
  Citrate cycle (TCA cycle); Pyrimidine metabolism; Alanine, aspartate and glutamate metabolism; Arginine and proline metabolism; D-Amino acid metabolism; Nitrogen metabolism
